Organism: Pseudo-nitzschia multistriata. Proteins placed by automatic annotation (unreviewed entries).

Sub-pathway: isopentenyl diphosphate from 1-deoxy-D-xylulose 5-phosphate
Step 1 of 6: 1-deoxy-D-xylulose-5-phosphate reductoisomerase (EC 1.1.1.267). Genes: PSNMU_V1.4_AUG-EV-PASAV3_0025830 (A0A448Z184)
  2-C-methyl-D-erythritol 4-phosphate + NADP(+) = 1-deoxy-D-xylulose 5-phosphate + NADPH + H(+) [RHEA:13717]
Step 4 of 6: 2-C-methyl-D-erythritol 2,4-cyclodiphosphate synthase (EC 4.6.1.12). Genes: PSNMU_V1.4_AUG-EV-PASAV3_0112600 (A0A448ZQ64)
  4-CDP-2-C-methyl-D-erythritol 2-phosphate = 2-C-methyl-D-erythritol 2,4-cyclic diphosphate + CMP [RHEA:23864]

Pathway: isopentenyl diphosphate biosynthesis via DXP pathway (isoprenoid biosynthesis) in Pseudo-nitzschia multistriata.
